One subsystem of EMBL GEMs Bradyrhizobium erythrophlei GAS478, a genome-scale metabolic model of Bradyrhizobium erythrophlei GAS478: 13 reactions and 26 genes.
The model file names no subsystems; reactions are grouped by the subsystem or pathway that their identifiers have in BiGG, VMH, KEGG or MetaCyc, so a group may be only a fragment of its pathway.

1. Aspartate kinase, EC 2.7.2.4
   L-Aspartate + ATP ⇌ 4-Phospho-L-aspartate + ADP  (cytosol)
   Genes: WP_074272610.1 or WP_074279878.1

2. Aspartate-semialdehyde dehydrogenase, EC 1.2.1.11
   L-Aspartate 4-semialdehyde + NADP+ + Phosphate ⇌ 4-Phospho-L-aspartate + H+ + NADPH  (cytosol)
   Genes: WP_074271959.1

3. L-allo-threonine dehydrogenase, EC 1.1.1.381
   L-Allo-threonine + NADP+ ⇌ L-2-Amino-3-oxobutanoate + H+ + NADPH  (cytosol)
   Genes: WP_074272015.1 or WP_074272971.1

4. Homoserine dehydrogenase (NADPH), EC 1.1.1.3
   L-Homoserine + NADP+ ⇌ L-Aspartate 4-semialdehyde + H+ + NADPH  (cytosol)
   Genes: WP_074277085.1

5. Dihydrodipicolinate synthase
   L-Aspartate 4-semialdehyde + Pyruvate → 2,3-Dihydrodipicolinate + H+ + 2 H2O  (cytosol)
   Genes: WP_074271364.1 or WP_074273385.1 or WP_074273706.1 or WP_074275717.1 or WP_074276220.1

6. Dihydrodipicolinate reductase (NADPH), EC 1.3.1.26
   2,3-Dihydrodipicolinate + H+ + NADPH → NADP+ + 2,3,4,5-Tetrahydrodipicolinate  (cytosol)
   Genes: WP_074272122.1

7. Tetrahydrodipicolinate succinylase, EC 2.3.1.117
   H2O + Succinyl-CoA + 2,3,4,5-Tetrahydrodipicolinate → CoA + N-Succinyl-2-L-amino-6-oxoheptanedioate  (cytosol)
   Genes: WP_074272846.1 or WP_074273616.1

8. Succinyldiaminopimelate transaminase, EC 2.6.1.17
   2-Oxoglutarate + N-Succinyl-LL-2,6-diaminoheptanedioate ⇌ L-Glutamate + N-Succinyl-2-L-amino-6-oxoheptanedioate  (cytosol)
   Genes: WP_074271367.1 or WP_074271483.1 or WP_074272065.1 or WP_074281138.1

9. Homoserine kinase, EC 2.7.1.39
   ATP + L-Homoserine → ADP + H+ + O-Phospho-L-homoserine  (cytosol)
   Genes: WP_074271076.1

10. Threonine synthase, EC 4.2.3.1
   H2O + O-Phospho-L-homoserine → Phosphate + L-Threonine  (cytosol)
   Genes: WP_074276602.1 or WP_074277701.1

11. Succinyl-diaminopimelate desuccinylase, EC 3.5.1.18
   H2O + N-Succinyl-LL-2,6-diaminoheptanedioate → LL-2,6-Diaminoheptanedioate + Succinate  (cytosol)
   Genes: WP_074272798.1 or WP_074272845.1 or WP_074277338.1

12. Diaminopimelate epimerase, EC 5.1.1.7
   LL-2,6-Diaminoheptanedioate ⇌ Meso-2,6-Diaminoheptanedioate  (cytosol)
   Genes: WP_074271939.1

13. Diaminopimelate decarboxylase, EC 4.1.1.20
   Meso-2,6-Diaminoheptanedioate + H+ → CO2 + L-Lysine  (cytosol)
   Genes: WP_074270999.1

Genes: WP_074271959.1, WP_074272610.1, WP_074279878.1, WP_074272015.1, WP_074272971.1, WP_074270999.1, WP_074271939.1, WP_074272122.1, WP_074271364.1, WP_074273385.1, WP_074273706.1, WP_074275717.1, WP_074276220.1, WP_074277085.1, WP_074271076.1, WP_074272798.1, WP_074272845.1, WP_074277338.1, WP_074271367.1, WP_074271483.1, WP_074272065.1, WP_074281138.1, WP_074272846.1, WP_074273616.1, WP_074276602.1, WP_074277701.1

Subsystem: Threonine and Lysine Metabolism